Organism: Mesorhizobium muleiense. Proteins placed by automatic annotation (unreviewed entries).

Sub-pathway: IMP from 5-formamido-1-(5-phospho-D-ribosyl)imidazole-4-carboxamide
Step 1 of 1: IMP cyclohydrolase (EC 3.5.4.10); phosphoribosylaminoimidazolecarboxamide formyltransferase (EC 2.1.2.3). Genes: purH (SAMN05428953_103405, A0A1G8PV85)
  IMP + H2O = 5-formamido-1-(5-phospho-D-ribosyl)imidazole-4-carboxamide [RHEA:18445]
  (6R)-10-formyltetrahydrofolate + 5-amino-1-(5-phospho-beta-D-ribosyl)imidazole-4-carboxamide = 5-formamido-1-(5-phospho-D-ribosyl)imidazole-4-carboxamide + (6S)-5,6,7,8-tetrahydrofolate [RHEA:22192]

Sub-pathway: N(1)-(5-phospho-D-ribosyl)glycinamide from 5-phospho-alpha-D-ribose 1-diphosphate
Step 1 of 2: amidophosphoribosyltransferase (EC 2.4.2.14). Genes: purF (SAMN05428953_101623, A0A1G8J7T6)
  5-phospho-beta-D-ribosylamine + L-glutamate + diphosphate = 5-phospho-alpha-D-ribose 1-diphosphate + L-glutamine + H2O [RHEA:14905]
Step 2 of 2: phosphoribosylamine--glycine ligase (EC 6.3.4.13). Genes: purD (SAMN05428953_11294, A0A1G8ZNY7)
  5-phospho-beta-D-ribosylamine + glycine + ATP = N(1)-(5-phospho-beta-D-ribosyl)glycinamide + ADP + phosphate + H(+) [RHEA:17453]

Sub-pathway: N(2)-formyl-N(1)-(5-phospho-D-ribosyl)glycinamide from N(1)-(5-phospho-D-ribosyl)glycinamide (10-formyl THF route)
Step 1 of 1: phosphoribosylglycinamide formyltransferase 1 (EC 2.1.2.2). Genes: purN (SAMN05428953_101698, A0A1G8JGE0)
  N(1)-(5-phospho-beta-D-ribosyl)glycinamide + (6R)-10-formyltetrahydrofolate = N(2)-formyl-N(1)-(5-phospho-beta-D-ribosyl)glycinamide + (6S)-5,6,7,8-tetrahydrofolate + H(+) [RHEA:15053]

Sub-pathway: 5-amino-1-(5-phospho-D-ribosyl)imidazole from N(2)-formyl-N(1)-(5-phospho-D-ribosyl)glycinamide
Step 1 of 2: phosphoribosylformylglycinamidine synthase (EC 6.3.5.3). Genes: purS (SAMN05428953_102440, A0A1G8M3T6), purL (SAMN05428953_102447, A0A1G8M4F0)
  N(2)-formyl-N(1)-(5-phospho-beta-D-ribosyl)glycinamide + L-glutamine + ATP + H2O = 2-formamido-N(1)-(5-O-phospho-beta-D-ribosyl)acetamidine + L-glutamate + ADP + phosphate + H(+) [RHEA:17129]
Step 1 of 2: phosphoribosylformylglycinamidine synthase (EC 6.3.5.3); glutaminase (EC 3.5.1.2). Genes: purQ (SAMN05428953_102442, A0A1G8M3W7)
  N(2)-formyl-N(1)-(5-phospho-beta-D-ribosyl)glycinamide + L-glutamine + ATP + H2O = 2-formamido-N(1)-(5-O-phospho-beta-D-ribosyl)acetamidine + L-glutamate + ADP + phosphate + H(+) [RHEA:17129]
  L-glutamine + H2O = L-glutamate + NH4(+) [RHEA:15889]
Step 2 of 2: phosphoribosylformylglycinamidine cyclo-ligase (EC 6.3.3.1). Genes: purM (SAMN05428953_101699, A0A1G8JG85)
  2-formamido-N(1)-(5-O-phospho-beta-D-ribosyl)acetamidine + ATP = 5-amino-1-(5-phospho-beta-D-ribosyl)imidazole + ADP + phosphate + H(+) [RHEA:23032]

Sub-pathway: 5-amino-1-(5-phospho-D-ribosyl)imidazole-4-carboxylate from 5-amino-1-(5-phospho-D-ribosyl)imidazole (N5-CAIR route)
Step 1 of 2: 5-(carboxyamino)imidazole ribonucleotide synthase (EC 6.3.4.18). Genes: purK (SAMN05428953_105212, A0A1G8SH56)
  5-amino-1-(5-phospho-beta-D-ribosyl)imidazole + hydrogencarbonate + ATP = 5-carboxyamino-1-(5-phospho-D-ribosyl)imidazole + ADP + phosphate + 2 H(+) [RHEA:19317]
Step 2 of 2: 5-(carboxyamino)imidazole ribonucleotide mutase (EC 5.4.99.18). Genes: purE (SAMN05428953_105211, A0A1G8SGW5)
  5-carboxyamino-1-(5-phospho-D-ribosyl)imidazole + H(+) = 5-amino-1-(5-phospho-D-ribosyl)imidazole-4-carboxylate [RHEA:13193]

Sub-pathway: 5-amino-1-(5-phospho-D-ribosyl)imidazole-4-carboxamide from 5-amino-1-(5-phospho-D-ribosyl)imidazole-4-carboxylate
Step 1 of 2: phosphoribosylaminoimidazolesuccinocarboxamide synthase (EC 6.3.2.6). Genes: purC (SAMN05428953_102439, A0A1G8M3J0)
  5-amino-1-(5-phospho-D-ribosyl)imidazole-4-carboxylate + L-aspartate + ATP = (2S)-2-[5-amino-1-(5-phospho-beta-D-ribosyl)imidazole-4-carboxamido]succinate + ADP + phosphate + 2 H(+) [RHEA:22628]
Step 2 of 2: adenylosuccinate lyase (EC 4.3.2.2). Genes: SAMN05428953_102434 (A0A1G8M332)
  (2S)-2-[5-amino-1-(5-phospho-beta-D-ribosyl)imidazole-4-carboxamido]succinate = 5-amino-1-(5-phospho-beta-D-ribosyl)imidazole-4-carboxamide + fumarate [RHEA:23920]
  N(6)-(1,2-dicarboxyethyl)-AMP = fumarate + AMP [RHEA:16853]

Pathway: IMP biosynthesis via de novo pathway (purine metabolism) in Mesorhizobium muleiense.
